A KEGG organism pathway
Organism: Actinoalloteichus fjordicus (Prokaryotes > Bacteria > Actinomycetota > Actinoalloteichus)
Derived from the reference map by orthology, which does not show that the pathway is active here.

## Reactions
Succinate + Quinone => Fumarate + Hydroquinone. Quinone + Succinate <=> Hydroquinone + Fumarate (R02164, EC 1.3.5.1). Catalysed by succinate dehydrogenase flavoprotein subunit: UA74_27505; succinate dehydrogenase iron-sulfur subunit: UA74_27510; succinate dehydrogenase cytochrome b subunit: UA74_27495; succinate dehydrogenase membrane anchor subunit: UA74_27500.
Ubiquinone + NADH + H+ => Ubiquinol + NAD+. Ubiquinone + NADH + H+ + 4 H+ <=> Ubiquinol + NAD+ + 4 H+ (R11945, EC 7.1.1.2). Catalysed by NADH-quinone oxidoreductase subunit A: UA74_02560; NADH-quinone oxidoreductase subunit B: UA74_02565; NADH-quinone oxidoreductase subunit C: UA74_02570; NADH-quinone oxidoreductase subunit D: UA74_02575; NADH-quinone oxidoreductase subunit E: UA74_02580; NADH-quinone oxidoreductase subunit F: UA74_02585; NADH-quinone oxidoreductase subunit G: UA74_02590; NADH-quinone oxidoreductase subunit H: UA74_02595; NADH-quinone oxidoreductase subunit I: UA74_02600; NADH-quinone oxidoreductase subunit J: UA74_02605; NADH-quinone oxidoreductase subunit K: UA74_02610; NADH-quinone oxidoreductase subunit L: UA74_02615; NADH-quinone oxidoreductase subunit M: UA74_02620; NADH-quinone oxidoreductase subunit N: UA74_02625.

## Other genes on the map
UA74_03545: NADH dehydrogenase, FAD-containing subunit [K03885; EC 1.6.5.9]
UA74_03800: NADH dehydrogenase, FAD-containing subunit [K03885; EC 1.6.5.9]
UA74_06945: NADH dehydrogenase, FAD-containing subunit [K03885; EC 1.6.5.9]
UA74_09915: NADH dehydrogenase, FAD-containing subunit [K03885; EC 1.6.5.9]
UA74_24910: Rieske Fe-S protein [K03890; EC 7.1.1.8]
UA74_24905: cytochrome b subunit of the bc complex [K03891; EC 7.1.1.8]
UA74_24915: cytochrome c, mono- and diheme variants family [K03889; EC 7.1.1.8]
UA74_12425: protoheme IX farnesyltransferase [K02257; EC 2.5.1.141]
UA74_24940: Cytochrome c oxidase subunit IV [K27109; EC 7.1.1.9]
UA74_24920: heme/copper-type cytochrome/quinol oxidase, subunit 3 [K02276; EC 7.1.1.9]
UA74_06150: cytochrome c oxidase, subunit I [K02274; EC 7.1.1.9]
UA74_24945: cytochrome c oxidase, subunit II [K02275; EC 7.1.1.9]
UA74_12495: protein required for cytochrome oxidase assembly [K02259; EC 1.17.99.9]
UA74_00550: cytochrome bd-type quinol oxidase, subunit 1 [K00425; EC 7.1.1.7]
UA74_23285: cytochrome bd-type quinol oxidase, subunit 1 [K00425; EC 7.1.1.7]
UA74_00555: cytochrome d oxidase cyd, subunit II [K00426; EC 7.1.1.7]
UA74_23290: cytochrome bd-type quinol oxidase, subunit 2 [K00426; EC 7.1.1.7]
UA74_13845: PKD domain protein,CBM6-containing protein [K08738]
UA74_20665: glucose/sorbosone dehydrogenase [K08738]
UA74_07055: ATP synthase F1 subcomplex alpha subunit [K02111; EC 7.1.2.2, 7.2.2.1]
UA74_07065: ATP synthase, F1 beta subunit [K02112; EC 7.1.2.2, 7.2.2.1]
UA74_07060: ATP synthase, F1 gamma subunit [K02115]
UA74_07050: ATP synthase F1 subcomplex delta subunit [K02113]
UA74_07080: ATP synthase, F1 epsilon subunit [K02114]
UA74_07035: F0F1-type ATP synthase, alpha subunit [K02108]
UA74_07045: ATP synthase, F0 subunit b [K02109]
UA74_07040: ATP synthase, F0 subunit c [K02110]
UA74_01505: inorganic pyrophosphatase [K01507; EC 3.6.1.1]
UA74_15140: Inorganic pyrophosphatase [K01507; EC 3.6.1.1]
UA74_25825: polyphosphate kinase 1 [K00937; EC 2.7.4.1]

Name of this pathway: Oxidative phosphorylation - Actinoalloteichus fjordicus
KEGG pathway acad00190
Class: Metabolism > Energy metabolism

## Modules complete in this genome
NADH:quinone oxidoreductase, prokaryotes (M00144)
Succinate dehydrogenase, prokaryotes (M00149)
Cytochrome bc1 complex respiratory unit (M00151)
Cytochrome c oxidase, prokaryotes (M00155)
F-type ATPase, prokaryotes and chloroplasts (M00157)
